Organism: Bordetella genomosp. 7. Proteins placed by automatic annotation (unreviewed entries).

Sub-pathway: acetoacetate from (S)-3-hydroxy-3-methylglutaryl-CoA
Step 1 of 1: hydroxymethylglutaryl-CoA lyase (EC 4.1.3.4). Genes: CAL19_17445 (A0A261QWJ6)
  (3S)-3-hydroxy-3-methylglutaryl-CoA = acetoacetate + acetyl-CoA [RHEA:24404]

Pathway: (S)-3-hydroxy-3-methylglutaryl-CoA degradation (metabolic intermediate metabolism) in Bordetella genomosp. 7.
